Pathway: Monobactam biosynthesis - Phaeobacter gallaeciensis DSM 26640
KEGG pathway pgd00261
Organism: Phaeobacter gallaeciensis DSM 26640 (Prokaryotes > Bacteria > Alphaproteobacteria > Phaeobacter)
The steps and any description are KEGG's general ones. This genome's genes are matched to them by orthology.
Class: Metabolism > Biosynthesis of other secondary metabolites

Monobactams are beta-lactam antibiotics containing a monocyclic beta-lactam nucleus, which is structurally different from penicillin and cephalosporin core structures with another fused ring. This diagram shows biosynthesis of nocardicin A, a naturally occurring monobactam, via the pentapeptide formed by condensation of L-4-hydroxyphenylglycine (L-pHPG), L-arginine and L-serine. Other naturally occurring monobactams are also shown but the biosynthetic pathway is not yet fully characterized. Sulfazecin and other 3-aminomonobactamic acid derivatives are derived from serine or threonine, and tabtoxinine-beta-lactam is a phytotoxin. Aztreonam, a synthetic monobactam originally isolated as SQ 26,180 from Chromobacterium violaceum, is the first clinically used monobactam.

## Reactions
L-Aspartate => 4-Phospho-L-aspartate. ATP + L-Aspartate <=> ADP + 4-Phospho-L-aspartate (R00480, EC 2.7.2.4). Catalysed by aspartate kinase: Gal_01041.
Sulfate => Adenylyl sulfate. ATP + Sulfate <=> Diphosphate + Adenylyl sulfate (R00529, EC 2.7.7.4). Catalysed by sulfate adenylyltransferase: Gal_00912.
Pyruvate + L-Aspartate 4-semialdehyde => (2S,4S)-4-Hydroxy-2,3,4,5-tetrahydrodipicolinate. L-Aspartate 4-semialdehyde + Pyruvate <=> (2S,4S)-4-Hydroxy-2,3,4,5-tetrahydrodipicolinate + H2O (R10147, EC 4.3.3.7). Catalysed by 4-hydroxy-tetrahydrodipicolinate synthase: Gal_01140, Gal_00536, Gal_04117.
(2S,4S)-4-Hydroxy-2,3,4,5-tetrahydrodipicolinate => 2,3,4,5-Tetrahydrodipicolinate. 2,3,4,5-Tetrahydrodipicolinate + NAD+ + H2O <=> (2S,4S)-4-Hydroxy-2,3,4,5-tetrahydrodipicolinate + NADH + H+ (R04198, EC 1.17.1.8). Catalysed by 4-hydroxy-tetrahydrodipicolinate reductase: Gal_03351.
(2S,4S)-4-Hydroxy-2,3,4,5-tetrahydrodipicolinate => 2,3,4,5-Tetrahydrodipicolinate. 2,3,4,5-Tetrahydrodipicolinate + NADP+ + H2O <=> (2S,4S)-4-Hydroxy-2,3,4,5-tetrahydrodipicolinate + NADPH + H+ (R04199, EC 1.17.1.8). Catalysed by 4-hydroxy-tetrahydrodipicolinate reductase: Gal_03351.

## Other genes on the map
Gal_00100: aspartate semialdehyde dehydrogenase [K00133; EC 1.2.1.11]
